Organism: Filimonas lacunae. Proteins placed by automatic annotation (unreviewed entries).

Sub-pathway: FMN from riboflavin (ATP route)
Step 1 of 1: riboflavin kinase (EC 2.7.1.26); FAD synthase (EC 2.7.7.2). Genes: SAMN05421788_108174 (A0A173ME15)
  riboflavin + ATP = FMN + ADP + H(+) [RHEA:14357]
  FMN + ATP + H(+) = FAD + diphosphate [RHEA:17237]

Pathway: FMN biosynthesis (cofactor biosynthesis) in Filimonas lacunae.
